Organism: Solanum lycopersicum

Inferred computationally, by protein orthology, from the curated rice pathway; names of forms and residue numbers follow that pathway's proteins.

Steps in order:

Reaction 1: Conversion of L-Val to KIV
Reaction: 2OG + L-Val → KIV + L-Glu
Takes place in: mitochondrial matrix
Enzyme or catalyst: Homologues of Branched-chain amino acid aminotransferase, branched-chain-amino-acid:2-oxoglutarate transaminase activity (EC 2.6.1.42)
Where:
  2OG = 2-oxoglutarate(2-)
  L-Val = L-valine zwitterion
  KIV = 3-methyl-2-oxobutanoate
  L-Glu = L-glutamate(1-)
  Homologues of Branched-chain amino acid aminotransferase = any of LOC101254608, LOC101253875, Solyc04g077240.3, Solyc00g178340.2
Followed by: step 2

Reaction 2: Conversion of KIV to ISB-CoA
Reaction: CoA-SH + KIV + NAD+ → CO2 + ISB-CoA + NADH
Takes place in: mitochondrial matrix
Enzyme or catalyst: 2-oxoisovalerate dehydrogenase, obsolete branched-chain alpha-keto acid dehydrogenase activity (EC 1.2.1.25)
Where:
  CoA-SH = coenzyme A(4-)
  ISB-CoA = isobutyryl-CoA(4-)
  2-oxoisovalerate dehydrogenase = complex of Homologues of 2-oxoisovalerate dehydrogenase alpha subunit, LOC101254327
  Homologues of 2-oxoisovalerate dehydrogenase alpha subunit = any of LOC101267118, LOC101244007, Solyc12g055890.2, LOC778303, LOC101254378
Followed by: step 3

Reaction 3: Conversion of ISB-CoA to MACR-CoA
Reaction: FAD + ISB-CoA → FADH2 + MACR-CoA
Takes place in: mitochondrial matrix
Enzyme or catalyst: Homologues of Isovaleryl-CoA dehydrogenase, 3-methylbutanoyl-CoA dehydrogenase activity (EC 1.3.8.4)
Where:
  MACR-CoA = methacrylyl-CoA(4-)
  Homologues of Isovaleryl-CoA dehydrogenase = any of LOC101252846, LOC101245553
Followed by: step 4

Reaction 4: Conversion of MACR-CoA to 3-hydroxy-isobutyryl-CoA
Reaction: H2O + MACR-CoA → 3-hydroxy-isobutyryl-CoA
Takes place in: mitochondrial matrix
Enzyme or catalyst: LOC101243918, enoyl-CoA hydratase activity (EC 4.2.1.17)
Where:
  3-hydroxy-isobutyryl-CoA = 3-hydroxy-2-methylpropanoyl-CoA
Followed by: step 5

Reaction 5: Conversion of 3-hydroxy-isobutyryl-CoA to 3-hydroxy-isobutyrate
Reaction: H2O + 3-hydroxy-isobutyryl-CoA → 3-hydroxy-isobutyrate + CoA-SH
Takes place in: mitochondrial matrix
Enzyme or catalyst: LOC101248347, 3-hydroxyisobutyryl-CoA hydrolase activity (EC 3.1.2.4)
Where:
  3-hydroxy-isobutyrate = 3-hydroxyisobutyric acid
Followed by: step 6

Reaction 6: Conversion of 3-hydroxy-isobutyrate to methylmalonate-semialdehyde
Reaction: 3-hydroxy-isobutyrate + NAD+ → NADH + methylmalonate-semialdehyde
Takes place in: mitochondrial matrix
Enzyme or catalyst: Solyc02g022930.3 [mitochondrial inner membrane], 3-hydroxyisobutyrate dehydrogenase activity (EC 1.1.1.31)
Where:
  methylmalonate-semialdehyde = (S)-methylmalonate semialdehyde
Followed by: step 7

Reaction 7: Conversion of methylmalonate-semialdehyde to Propionyl-CoA
Reaction: methylmalonate-semialdehyde + CoA-SH + NAD+ → PROP-CoA + CO2 + NADH
Takes place in: mitochondrial matrix
Enzyme or catalyst: ALDH6B2, methylmalonate-semialdehyde dehydrogenase (acylating, NAD+) activity (EC 1.2.1.27)
Where:
  PROP-CoA = propionyl-CoA(4-)

Participating genes (16): ALDH6B2, LOC101243918, LOC101244007, LOC101245553, LOC101248347, LOC101252846, LOC101253875, LOC101254327, LOC101254378, LOC101254608, LOC101267118, LOC778303, Solyc00g178340.2, Solyc02g022930.3, Solyc04g077240.3, Solyc12g055890.2

Name of the pathway: Valine degradation
Plant Reactome R-SLY-1119479; GO: L-valine catabolic process (GO:0006574)

Parent pathway: Amino acid catabolism